EMBL GEMs Bathymodiolus platifrons methanotrophic gill symbiont HPD1508 B01 01: Methionine Metabolism
Organism: Bathymodiolus platifrons methanotrophic gill symbiont HPD1508 B01 01
14 reactions and 9 genes.
The model file names no subsystems; reactions are grouped by the subsystem or pathway that their identifiers have in BiGG, VMH, KEGG or MetaCyc, so a group may be only a fragment of its pathway.

- S-Adenosyl-L-homocysteine + H2O <-> Adenosine + L-Homocysteine in the cytosol. Adenosylhomocysteinase (EC 3.3.1.1), encoded by WP_087868300.1.
- 5-Methyltetrahydrofolate + L-Homocysteine -> H+ + L-Methionine + 5,6,7,8-Tetrahydrofolate in the cytosol. Methionine synthase (EC 2.1.1.13), encoded by WP_087869769.1.
- ATP + H2O + L-Methionine -> S-Adenosyl-L-methionine + Phosphate + Diphosphate in the cytosol. Methionine adenosyltransferase (EC 2.5.1.6), encoded by WP_087868299.1.
- H2O + L-Methionine -> 2-Oxobutanoate + Ammonium + Methanethiol in the cytosol. Methionine g lyase (EC 4.4.1.11), encoded by WP_087869467.1.
- Hydrogen peroxide + L-Methionine -> H2O + L-Methionine Sulfoxide in the cytosol. Methionine oxidation (spontaneous), spontaneous (no gene).
- L-Methionine Sulfoxide + Reduced thioredoxin -> H2O + L-Methionine + Oxidized thioredoxin in the cytosol. L-methionine-S-oxide reductase (EC 1.8.4.14), encoded by WP_087868740.1 and WP_087870539.1.
- Hydrogen peroxide + L-Methionine -> H2O + L-methionine-R-sulfoxide in the cytosol. Methionine oxidation 2 (spontaneous), spontaneous (no gene).
- L-methionine-R-sulfoxide + Reduced thioredoxin -> H2O + L-Methionine + Oxidized thioredoxin in the cytosol. L-methionine-R-sulfoxide reductase (EC 1.8.4.14), encoded by WP_087869545.1 and WP_087870539.1.
- 5-Methyltetrahydrofolate + L-Homocysteine -> L-Methionine + 5,6,7,8-Tetrahydrofolate in the cytosol. METS (EC 2.1.1.13), encoded by WP_087869769.1.
- S-Adenosyl-L-homocysteine + H2O -> Adenine + S-Ribosyl-L-homocysteine in the cytosol. S-adenosylhomocysteine nucleosidase (EC 3.2.2.9), encoded by WP_087868855.1.
- S-Ribosyl-L-homocysteine -> 4,5-dihydroxy-2,3-pentanedione + L-Homocysteine in the cytosol. S-ribosylhomocysteine cleavage enzyme (EC 4.4.1.21), no gene assigned.
- 4,5-dihydroxy-2,3-pentanedione -> H2O + 4-hydroxy-5-methyl-3(2H)-furanone in the cytosol. 4,5-dihydroxy-2,3-pentanedione cyclization (spontaneous), spontaneous (no gene).
- L-Homoserine + Succinyl-CoA -> Coenzyme A + O-Succinyl-L-homoserine in the cytosol. Homoserine O-succinyltransferase (EC 2.3.1.46), encoded by WP_087868946.1.
- Hydrogen sulfide + O-Succinyl-L-homoserine -> H+ + L-Homocysteine + Succinate in the cytosol. O-succinylhomoserine lyase (H2S) (EC 2.5.1.48), no gene assigned.